Glycerolipid metabolism in Solibaculum mannosilyticum
Subsystem of 2751154.3 (emmamglass/ProbioticsAndWomensHealth), a genome-scale metabolic model of Solibaculum mannosilyticum. It holds 3 reactions and 4 genes.
The model file names no subsystems; reactions are grouped by the subsystem or pathway that their identifiers have in BiGG, VMH, KEGG or MetaCyc, so a group may be only a fragment of its pathway.
Identifiers like sge:DWG14_08024 are KEGG genes, often of other species, which seem to stand in for this genome's matching genes.

1. Acyl-Coa:1,2-Diacyl-Sn-Glycerol O-Acyltransferase (rxn06145_c), EC 2.3.1.20
   Triglyceride + CoA ⇌ Acyl-CoA + 1,2-Diacyl-sn-glycerol  (cytosol)
   Genes: sge:DWG14_08024

2. UDPglucose:1,2-diacylglycerol 3-D-glucosyltransferase (rxn06219_c), EC 2.4.1.157, 2.4.1.336
   1,2-Diacyl-sn-glycerol + UDP-glucose ⇌ Glcbeta1->3acyl2Gro + UDP  (cytosol)
   Genes: cgo:Corgl_1015 or bcat:BBCT_0386

3. ATP:1,2-diacylglycerol 3-phosphotransferase (rxn06139_c), EC 2.7.1.107
   ATP + 1,2-Diacyl-sn-glycerol ⇌ ADP + H+ + 1,2-diacyl-sn-glycerol 3-phosphate  (cytosol)
   Genes: ccel:CCDG5_1690

Genes: cgo:Corgl_1015, bcat:BBCT_0386, ccel:CCDG5_1690, sge:DWG14_08024